Biosynthesis of various plant secondary metabolites - Durio zibethinus (durian)
KEGG pathway dzi00999
Organism: Durio zibethinus (durian) (Eukaryotes > Plants > Eudicots > Mallow family)
Derived from the reference map by orthology, which does not show that the pathway is active here.
Class: Metabolism > Biosynthesis of other secondary metabolites

Mugineic acid biosynthesis, methionine => 3-epihydroxymugineic acid (module M00953, partly present)
1) L-Methionine => S-Adenosyl-L-methionine. Orthophosphate + Diphosphate + S-Adenosyl-L-methionine <=> ATP + L-Methionine + H2O (R00177, EC 2.5.1.6). Catalysed by S-adenosylmethionine synthetase: 111279193, 111279927, 111293717, 111296236, SAM-2 (111304951), 111306978, 111311025, 111314036.
2) S-Adenosyl-L-methionine => Nicotianamine. 3 S-Adenosyl-L-methionine <=> 3 5'-Methylthioadenosine + Nicotianamine (R00075, EC 2.5.1.43). Catalysed by nicotianamine synthase: 111277381, 111296000, 111301967, 111307514.
3) Nicotianamine => 3''-Deamino-3''-oxonicotianamine. Reaction R07277. No gene is listed for this step.
4) 3''-Deamino-3''-oxonicotianamine => 2'-Deoxymugineic acid. 2'-Deoxymugineic acid + NAD+ <=> 3''-Deamino-3''-oxonicotianamine + NADH + H+ (R07141, EC 1.1.1.285). Catalysed by 3''-deamino-3''-oxonicotianamine reductase: 111282296, 111282405, 111282433, 111287047, 111287293, 111287828, 111317406, 111317407, 111317659, 111318134. Alternatively: 2'-Deoxymugineic acid + NADP+ <=> 3''-Deamino-3''-oxonicotianamine + NADPH + H+ (R07142, EC 1.1.1.285). Catalysed by 3''-deamino-3''-oxonicotianamine reductase: 111282296, 111282405, 111282433, 111287047, 111287293, 111287828, 111317406, 111317407, 111317659, 111318134.
5) 2'-Deoxymugineic acid => Mugineic acid. Reaction R07185. No gene is listed for this step.
6) Mugineic acid => 3-Epihydroxymugineic acid. Reaction R07186. No gene is listed for this step.
7) From the product of step 4: 2'-Deoxymugineic acid => 3-Epihydroxy-2'-deoxymugineic acid. Reaction R07187. No gene is listed for this step.
8) 3-Epihydroxy-2'-deoxymugineic acid => 3-Epihydroxymugineic acid. Reaction R12826. No gene is listed for this step.

Further reactions
(S)-2,3-Epoxysqualene <=> beta-Amyrin (R06469, EC 5.4.99.39). Catalysed by beta-amyrin synthase: 111280380, 111280462.
beta-Amyrin => Oleanolic acid. beta-Amyrin + 3 Oxygen + 3 [Reduced NADPH---hemoprotein reductase] <=> Oleanolic acid + 3 [Oxidized NADPH---hemoprotein reductase] + 4 H2O (R10924, EC 1.14.14.126). Catalysed by beta-amyrin 28-monooxygenase: 111274103, 111275451, 111278006, 111278701, 111280632, 111280689, 111280756, 111281159, 111301786.
(+)-Pinoresinol => Lariciresinol. Lariciresinol + NADP+ <=> (+)-Pinoresinol + NADPH + H+ (R10225, EC 1.23.1.1). Catalysed by pinoresinol/lariciresinol reductase: 111286131, 111289303, 111304310.
Lariciresinol => Secoisolariciresinol. Secoisolariciresinol + NADP+ <=> Lariciresinol + NADPH + H+ (R10226, EC 1.23.1.2). Catalysed by pinoresinol/lariciresinol reductase: 111286131, 111289303, 111304310.
(-)-Pinoresinol => (-)-Lariciresinol. (-)-Lariciresinol + NADP+ <=> (-)-Pinoresinol + NADPH + H+ (R10227, EC 1.23.1.3). Catalysed by pinoresinol/lariciresinol reductase: 111286131, 111289303, 111304310.
(-)-Lariciresinol => (+)-Secoisolariciresinol. (+)-Secoisolariciresinol + NADP+ <=> (-)-Lariciresinol + NADPH + H+ (R10228, EC 1.23.1.4). Catalysed by pinoresinol/lariciresinol reductase: 111286131, 111289303, 111304310.
cis-beta-D-Glucosyl-2-hydroxycinnamate => cis-2-Hydroxycinnamate. cis-beta-D-Glucosyl-2-hydroxycinnamate + H2O <=> cis-2-Hydroxycinnamate + D-Glucose (R04998, EC 3.2.1.21). Catalysed by beta-glucosidase: BGLU41 (111275745), 111276820, 111290959, 111314123, BGLU40 (111318270), 111318271; beta-glucosidase: 111277028, 111277804, 111285011, 111285248, 111285895, 111294094, 111295127, 111296009, 111303724, 111303852, 111309915; beta-glucosidase: 111274885, 111274938, 111275168, 111275170, 111278021, 111289254, BGLU43 (111290180), 111301938, 111302307, 111305728.
Feruloyl-CoA => 6-Hydroxyferuloyl-CoA. Feruloyl-CoA + 2-Oxoglutarate + Oxygen <=> 6-Hydroxyferuloyl-CoA + Succinate + CO2 (R11549, EC 1.14.11.61). Catalysed by feruloyl-CoA 6-hydroxylase: 111277730, 111277731, 111293995, 111294252, 111294332, 111294334, 111294335, 111303902, 111304032.
Scopoletin => Scopolin. UDP-glucose + Scopoletin <=> UDP + Scopolin (R03594, EC 2.4.1.128). Catalysed by scopoletin glucosyltransferase: 111296108, 111308291, 111308967.
Scopoletin => Fraxetin. Scopoletin + 2-Oxoglutarate + Oxygen <=> Fraxetin + Succinate + CO2 (R12222, EC 1.14.11.60). Catalysed by scopoletin 8-hydroxylase: 111276015, 111276016, 111276018, 111276020, 111276597, 111276599, 111276600, 111287890, 111318382, 111318388, 111318392.
Fraxetin => Sideretin. Fraxetin + [Reduced NADPH---hemoprotein reductase] + Oxygen <=> Sideretin + [Oxidized NADPH---hemoprotein reductase] + H2O (R12223, EC 1.14.14.164). Catalysed by fraxetin 5-hydroxylase: 111311379, 111314823.
3-Dehydroshikimate => 3,5-Dehydroshikimate. 3-Dehydroshikimate + NADP+ <=> 3,5-Dehydroshikimate + NADPH + H+ (R12885, EC 1.1.1.25). Catalysed by 3-dehydroquinate dehydratase / shikimate dehydrogenase: 111280103, 111295533, 111295988, 111296929, 111297983, 111305144, 111307162.
Gallate => 1-O-Galloyl-beta-D-glucose. UDP-glucose + Gallate <=> UDP + 1-O-Galloyl-beta-D-glucose (R03297, EC 2.4.1.136). Catalysed by gallate 1-beta-glucosyltransferase: 111282287, 111295967.
